Quorum sensing - Marixanthomonas sp. SCSIO 43207
KEGG pathway marx02024
Organism: Marixanthomonas sp. SCSIO 43207 (Prokaryotes > Bacteria > Bacteroidota > Marixanthomonas)
Derived from the reference map by orthology, which does not show that the pathway is active here.
Class: Cellular Processes > Cellular community - prokaryotes

Genes:
* INR76_07555: anthranilate synthase component I family protein [K01657; EC 4.1.3.27]
* INR76_07550: aminodeoxychorismate/anthranilate synthase component II [K01658; EC 4.1.3.27]
* INR76_09270: long-chain fatty acid--CoA ligase [K01897; EC 6.2.1.3]
* ribD (INR76_13890): bifunctional diaminohydroxyphosphoribosylaminopyrimidine deaminase/5-amino-6-(5-phosphoribosylamino)uracil reductase RibD [K11752; EC 3.5.4.26, 1.1.1.193]
* INR76_04445: efflux transporter outer membrane subunit [K18139]
* INR76_09360: ABC transporter substrate-binding protein [K02035]
* INR76_00845: ABC transporter permease [K02033]
* INR76_05370: ABC transporter permease [K02034]
* INR76_03745: ABC transporter ATP-binding protein [K02031]
* yidC (INR76_13525): membrane protein insertase YidC [K03217]
* secDF (INR76_07520): protein translocase subunit SecDF [K12257]
* secE (INR76_08400): preprotein translocase subunit SecE [K03073]
* secG (INR76_02235): preprotein translocase subunit SecG [K03075]
* secY (INR76_07285): preprotein translocase subunit SecY [K03076]
* yajC (INR76_13045): preprotein translocase subunit YajC [K03210]
* secA (INR76_00390): preprotein translocase subunit SecA [K03070; EC 7.4.2.8]
* ftsY (INR76_08640): signal recognition particle-docking protein FtsY [K03110]
* ffh (INR76_07450): signal recognition particle protein [K03106; EC 3.6.5.4]
